octanoyl-[acyl-carrier protein] biosynthesis (mitochondria, yeast)

Organism: Beta vulgaris subsp. vulgaris
Source: SugarbeetCyc enzyme list, placed on PMN pathways by enzyme name (computationally predicted pathway/genome database)

Identifier: PWY-7388
Synonyms: octanoyl-ACP biosynthesis (mitochondria, yeast)
Pathway class: Fatty Acid Biosynthesis
Evidence in the reference record: computational

Reactions in order:
1. ATP + acetyl-CoA + hydrogen carbonate => ADP + phosphate + malonyl-CoA + H+ (EC 6.4.1.2; ACETYL-COA-CARBOXYLTRANSFER-RXN)
   enzyme: acetyl-CoA carboxylase, encoded by BV7_156800_EOXO, BV8_188840_MKMM, BV9_207660_MYAT, BV1_005920_WTZI, BV9_219900_MSWK, BV1_009400_OAPF, BV1_012740_MCIX, BV2_044520_MGEZ, BV_027730_ANMC, BV_029130_TKNK, BV_035690_AFZU, BV5_121270_NQMQ, BV6_152330_NZYR
2. malonyl-CoA + a soluble [acyl-carrier protein] => coenzyme A + a malonyl-[acp] (EC 2.3.1.39; MALONYL-COA-ACP-TRANSACYL-RXN)
   enzyme: [acyl-carrier-protein] S-malonyltransferase, encoded by BV7_175090_SHRQ
   follows step 8, 7, 3
3. an acetyl-[acp] + a malonyl-[acp] + H+ => a soluble [acyl-carrier protein] + an acetoacetyl-[acp] + CO2 (EC 2.3.1.41, 2.3.1.179; 3-OXOACYL-ACP-SYNTH-BASE-RXN)
   no enzyme is linked to this step in the database
4. an acetoacetyl-[acp] + NADPH + H+ => a (3R)-3-hydroxybutanoyl-[acp] + NADP+ (EC 1.1.1.100; RXN-9514)
   no enzyme is linked to this step in the database
5. a (3R)-3-hydroxybutanoyl-[acp] => H2O + a (2E)-but-2-enoyl-[acp] (EC 4.2.1.59; 4.2.1.58-RXN)
   no enzyme is linked to this step in the database
6. a (2E)-but-2-enoyl-[acp] + NADPH + H+ => a butanoyl-[acp] + NADP+ (EC 1.3.1.39, 1.3.1.10; RXN-9515)
   no enzyme is linked to this step in the database
7. a butanoyl-[acp] + a malonyl-[acp] + H+ => a 3-oxohexanoyl-[acp] + CO2 + a soluble [acyl-carrier protein] (EC 2.3.1.179, 2.3.1.41; RXN-9516)
   no enzyme is linked to this step in the database
   follows step 2
8. a 3-oxohexanoyl-[acp] + 2 NADPH + 3 H+ + a malonyl-[acp] => a 3-oxooctanoyl-[acp] + 2 NADP+ + H2O + CO2 + a soluble [acyl-carrier protein] (RXN-14972)
   no enzyme is linked to this step in the database
   follows step 2
9. a 3-oxooctanoyl-[acp] + 2 NADPH + 2 H+ => an octanoyl-[acp] + 2 NADP+ + H2O (RXN-14973)
   no enzyme is linked to this step in the database

Genes (14): BV7_156800_EOXO, BV8_188840_MKMM, BV9_207660_MYAT, BV1_005920_WTZI, BV9_219900_MSWK, BV1_009400_OAPF, BV1_012740_MCIX, BV2_044520_MGEZ, BV_027730_ANMC, BV_029130_TKNK, BV_035690_AFZU, BV5_121270_NQMQ, BV6_152330_NZYR, BV7_175090_SHRQ
